Organism: Myxococcus llanfairpwllgwyngyllgogerychwyrndrobwllllantysiliogogogochensis. Proteins placed by automatic annotation (unreviewed entries).

Sub-pathway: L-isoleucine from 2-oxobutanoate
Step 4 of 4: branched-chain-amino-acid transaminase (EC 2.6.1.42). Genes: ilvE (FJV41_35450, A0A540WQA4)
  L-isoleucine + 2-oxoglutarate = (S)-3-methyl-2-oxopentanoate + L-glutamate [RHEA:24801]
  L-valine + 2-oxoglutarate = 3-methyl-2-oxobutanoate + L-glutamate [RHEA:24813]
  L-leucine + 2-oxoglutarate = 4-methyl-2-oxopentanoate + L-glutamate [RHEA:18321]

Pathway: L-isoleucine biosynthesis (amino-acid biosynthesis) in Myxococcus llanfairpwllgwyngyllgogerychwyrndrobwllllantysiliogogogochensis.
